A KEGG organism pathway
Organism: Bradyrhizobium symbiodeficiens (Prokaryotes > Bacteria > Alphaproteobacteria > Bradyrhizobium)
The steps and any description are KEGG's general ones. This genome's genes are matched to them by orthology.

Reaction sequence 1 (genes listed for only part of it):
(1) Chorismate <=> 4-Hydroxybenzoate. Reaction R01302. No gene is listed for this step.
(2) 4-Hydroxybenzoate + all-trans-Polyprenyl diphosphate => 4-Hydroxy-3-polyprenylbenzoate. all-trans-Polyprenyl diphosphate + 4-Hydroxybenzoate <=> 4-Hydroxy-3-polyprenylbenzoate + Diphosphate (R05000, EC 2.5.1.39). Catalysed by 4-hydroxybenzoate polyprenyltransferase: ubiA (CIT39_02230).
(3) 4-Hydroxy-3-polyprenylbenzoate => 2-Polyprenylphenol. 2-Polyprenylphenol + CO2 <=> 4-Hydroxy-3-polyprenylbenzoate (R04985, EC 4.1.1.98). Catalysed by flavin prenyltransferase: CIT39_03230.
(4) 2-Polyprenylphenol => 2-Polyprenyl-6-hydroxyphenol. Reaction R08768. No gene is listed for this step.
(5) 2-Polyprenyl-6-hydroxyphenol => 2-Polyprenyl-6-methoxyphenol. 2-Polyprenyl-6-hydroxyphenol + S-Adenosyl-L-methionine <=> 2-Polyprenyl-6-methoxyphenol + S-Adenosyl-L-homocysteine (R08769, EC 2.1.1.222). Catalysed by 2-polyprenyl-6-hydroxyphenyl methylase / 3-demethylubiquinone-9 3-methyltransferase: ubiG (CIT39_33130).
(6) 2-Polyprenyl-6-methoxyphenol => 2-Methoxy-6-all-trans-polyprenyl-1,4-benzoquinol. 2-Polyprenyl-6-methoxyphenol + Oxygen <=> 2-Methoxy-6-all-trans-polyprenyl-1,4-benzoquinol + H2O (R12658, EC 1.14.13.-). Catalysed by 2-octaprenyl-6-methoxyphenol hydroxylase: CIT39_31460, CIT39_14825.
(7) 2-Methoxy-6-all-trans-polyprenyl-1,4-benzoquinol => 5-Methoxy-2-methyl-3-(all-trans-polyprenyl)benzene-1,4-diol. S-Adenosyl-L-methionine + 2-Methoxy-6-all-trans-polyprenyl-1,4-benzoquinol <=> S-Adenosyl-L-homocysteine + 5-Methoxy-2-methyl-3-(all-trans-polyprenyl)benzene-1,4-diol (R09737, EC 2.1.1.201). Catalysed by demethylmenaquinone methyltransferase / 2-methoxy-6-polyprenyl-1,4-benzoquinol methylase: ubiE (CIT39_30675).
(8) 5-Methoxy-2-methyl-3-(all-trans-polyprenyl)benzene-1,4-diol => 3-Demethylubiquinol. Reaction R12067. No gene is listed for this step.
(9) 3-Demethylubiquinol => Ubiquinol. S-Adenosyl-L-methionine + 3-Demethylubiquinol <=> S-Adenosyl-L-homocysteine + Ubiquinol (R12657, EC 2.1.1.64). Catalysed by 2-polyprenyl-6-hydroxyphenyl methylase / 3-demethylubiquinone-9 3-methyltransferase: ubiG.

Further reactions:
Demethylmenaquinol => Menaquinol. Demethylmenaquinol + S-Adenosyl-L-methionine <=> Menaquinol + S-Adenosyl-L-homocysteine (R09736, EC 2.1.1.163). Catalysed by demethylmenaquinone methyltransferase / 2-methoxy-6-polyprenyl-1,4-benzoquinol methylase: ubiE.
Phylloquinone => Phylloquinol. Phylloquinone + NADH + H+ <=> Phylloquinol + NAD+ (R03816, EC 1.6.5.2). Catalysed by NAD(P)H dehydrogenase (quinone): wrbA (CIT39_02010).
Menaquinone => Menaquinol. Menaquinone + H+ + NADH <=> Menaquinol + NAD+ (R02964, EC 1.6.5.2). Catalysed by NAD(P)H dehydrogenase (quinone): wrbA.
3-(4-Hydroxyphenyl)pyruvate => Homogentisate. 3-(4-Hydroxyphenyl)pyruvate + Oxygen <=> Homogentisate + CO2 (R02521, EC 1.13.11.27). Catalysed by 4-hydroxyphenylpyruvate dioxygenase: hppD (CIT39_32735).
4-Hydroxybenzoyl-CoA => 4-Hydroxybenzoate. 4-Hydroxybenzoyl-CoA + H2O <=> 4-Hydroxybenzoate + CoA (R01301, EC 3.1.2.23). Catalysed by 4-hydroxybenzoyl-CoA thioesterase: CIT39_27205.
2-Polyprenyl-6-methoxyphenol + Oxygen <=> 2-Polyprenyl-6-methoxy-1,4-benzoquinone + H2O (R08773, EC 1.14.13.-). Catalysed by 2-octaprenyl-6-methoxyphenol hydroxylase: CIT39_31460, CIT39_14825.
2-Polyprenyl-6-methoxy-1,4-benzoquinone + S-Adenosyl-L-methionine <=> 2-Polyprenyl-3-methyl-6-methoxy-1,4-benzoquinone + S-Adenosyl-L-homocysteine (R08774). Catalysed by demethylmenaquinone methyltransferase / 2-methoxy-6-polyprenyl-1,4-benzoquinol methylase: ubiE.

This pathway is Ubiquinone and other terpenoid-quinone biosynthesis - Bradyrhizobium symbiodeficiens.
KEGG pathway bsym00130
Class: Metabolism > Metabolism of cofactors and vitamins

Ubiquinone (UQ), also called coenzyme Q, and plastoquinone (PQ) are electron carriers in oxidative phosphorylation and photosynthesis, respectively. The quinoid nucleus of ubiquinone is derived from the shikimate pathway; 4-hydroxybenzoate is directly formed from chorismate in bacteria, while it can be formed from either chorismate or tyrosine in yeast. The following biosynthesis of terpenoid moiety involves reactions of prenylation, decarboxylation, and three hydroxylations alternating with three methylations. The order of these reactions are somewhat different between bacteria and yeast. Phylloquinone (vitamin K1), menaquinone (vitamin K2), and tocopherol (vitamin E) are fat-soluble vitamins. Phylloquinone is a compound present in all photosynthetic plants serving as a cofactor for photosystem I-mediated electron transport. Menaquinone is an obligatory component of the electron-transfer pathway in bacteria.
